(S)-allantoin degradation in Aquamicrobium lusatiense

Class: Nitrogen metabolism. Proteins placed by automatic annotation (unreviewed entries).

Member: ureidoglycolate lyase (EC 4.3.2.3). Genes: allA (HNR59_001383, A0A7W9S309)
  (S)-ureidoglycolate = urea + glyoxylate [RHEA:11304]
